Organism: Marchantia polymorpha
Source: MapMan bin assignment (PLAZA 5.0)

Genes assigned to this bin (2):
- Mapoly0027s0185
- Mapoly0124s0024

MapMan bin: Protein modification > phosphorylation > CMGC protein kinase superfamily > CDK protein kinase families > protein kinase (CDKC)
Identifier: 18.4.3.1.3
Parent bin: Protein modification > phosphorylation > CMGC protein kinase superfamily > CDK protein kinase families
